LPS core biosynthesis in Shewanella mangrovi

Class: Bacterial outer membrane biogenesis. Proteins placed by automatic annotation (unreviewed entries).

Member: D-glycero-beta-D-manno-heptose 1-phosphate adenylyltransferase (EC 2.7.7.70); D-glycero-beta-D-manno-heptose-7-phosphate kinase (EC 2.7.1.167). Genes: hldE (HR45_01410, A0A094LV18)
  D-glycero-beta-D-manno-heptose 1-phosphate + ATP + H(+) = ADP-D-glycero-beta-D-manno-heptose + diphosphate [RHEA:27465]
  D-glycero-beta-D-manno-heptose 7-phosphate + ATP = D-glycero-beta-D-manno-heptose 1,7-bisphosphate + ADP + H(+) [RHEA:27473]
Member: lipid IVA 3-deoxy-D-manno-octulosonic acid transferase (EC 2.4.99.12). Genes: HR45_17230 (A0A094JAI1)
  lipid IVA (E. coli) + CMP-3-deoxy-beta-D-manno-octulosonate = alpha-Kdo-(2->6)-lipid IVA (E. coli) + CMP + H(+) [RHEA:28066]
Member: 3-deoxy-D-manno-octulosonic acid kinase (EC 2.7.1.166). Genes: kdkA (HR45_17235, A0A094LMB6)
  an alpha-Kdo-(2->6)-lipid IVA + ATP = a 4-O-phospho-alpha-Kdo-(2->6)-lipid IVA + ADP + H(+) [RHEA:74271]
